Organism: Gottschalkia acidurici 9a, genome GCF_000299355.1 (Tissierellia); 7 of 12 orthologous groups of one pathway present.

- AtpA, FoF1-type ATP synthase, alpha subunit (COG0056; EC 7.1.2.2): CURI_RS01010 (WP_014966420.1, 501 aa)
- AtpD, FoF1-type ATP synthase, beta subunit (COG0055; EC 7.1.2.2): CURI_RS01020 (WP_041701342.1, 465 aa)
- AtpG, FoF1-type ATP synthase, gamma subunit (COG0224; EC 7.1.2.2): CURI_RS01015 (WP_014966421.1, 285 aa)
- AtpC, FoF1-type ATP synthase, epsilon subunit (COG0355; EC 7.1.2.2): CURI_RS01025 (WP_014966423.1, 132 aa)
- AtpB, FoF1-type ATP synthase, membrane subunit a (COG0356; EC 7.1.2.2): CURI_RS00990 (WP_014966416.1, 231 aa)
- AtpF, FoF1-type ATP synthase, membrane subunit b or b' (COG0711; EC 7.1.2.2): CURI_RS01000 (WP_041701339.1, 168 aa)
- AtpE, FoF1-type ATP synthase, membrane subunit c/Archaeal/vacuolar-type H+-ATPase, subunit K (COG0636; EC 7.1.2.2): CURI_RS00995 (WP_014966417.1, 89 aa)
Not found in this genome: AtpH (COG0712), AtpI (COG3312), AtpZ (COG5336), Atp1 (COG5756), AtpR (COG5757)

Pathway or system: FoF1-type ATP synthase.
